Organism: Allorhizobium borbori. Proteins placed by automatic annotation (unreviewed entries).

Member: anhydro-N-acetylmuramic acid kinase (EC 2.7.1.170). Genes: anmK (GGQ66_001072, A0A7W6JZS4)
  1,6-anhydro-N-acetyl-beta-muramate + ATP + H2O = N-acetyl-D-muramate 6-phosphate + ADP + H(+) [RHEA:24952]

Pathway: peptidoglycan recycling (cell wall biogenesis) in Allorhizobium borbori.
